Gut microbiome atlas model msp_1463: Drug metabolism - other enzymes
Organism: unclassified Succinivibrionaceae (metagenomic species pangenome msp_1463)
8 reactions.
The model file names no subsystems; reactions are grouped by the subsystem or pathway that their identifiers have in BiGG, VMH, KEGG or MetaCyc, so a group may be only a fragment of its pathway.

reaction | equation | compartment | EC | gene rule | PMID
5-fluorouridine:phosphate alpha-D-ribosyltransferase | Ribose 1-phosphate + 5-FU ⇌ Phosphate + H+ + 5-Fluorouridine | cytosol | 2.4.2.3 | - | -
5-fluorouridine monophosphate:diphosphate | PRPP + 5-FU → PPi + 5-Fluorouridine monophosphate | cytosol | 2.4.2.10 | - | -
6-thioinosine 5'-monophosphate:diphosphate | PRPP + Mercaptopurine ⇌ PPi + 6-Thioinosine 5'-monophosphate | cytosol | 2.4.2.8 | - | -
6-thioinosine 5'-monophosphate:NAD+ oxidoreductase | H2O + NAD + 6-Thioinosine 5'-monophosphate ⇌ NADH + H+ + 6-Thioxanthine 5'-monophosphate | cytosol | 1.1.1.205 | - | -
6-methylthiopurine 5'-monophosphate ribonucleotide:diphosphate | PRPP + 6-Methylmercaptopurine → PPi + 6-Methylthioinosine-5'-monophosphate | cytosol | 2.4.2.8 | - | -
6-thioguanosine monophosphate:diphosphate | PRPP + Thioguanine ⇌ PPi + 6-Thioguanosine monophosphate | cytosol | 2.4.2.8 | - | -
6-thioxanthine 5'-monophosphate:L-glutamine amido-ligase | PPi + AMP + L-Glutamate + H+ + 6-Thioguanosine monophosphate → H2O + ATP + L-Glutamine + 6-Thioxanthine 5'-monophosphate | cytosol | 6.3.5.2 | - | -
SN38 glucuronide glucuronosohydrolase | H2O + SN-38G → Glucuronate + SN-38 | cytosol | 3.2.1.31 | - | -